Nitrogen metabolism - Pediococcus claussenii
KEGG pathway pce00910
Organism: Pediococcus claussenii (Prokaryotes > Bacteria > Bacilli > Pediococcus)
Genes are placed on KEGG's reference pathway by orthology. The organism may not use every step.
Class: Metabolism > Energy metabolism

[Reactions]
* Carbamoyl phosphate => Carbamate. ATP + Carbamate <=> ADP + Carbamoyl phosphate (R01395, EC 2.7.2.2). Catalysed by carbamate kinase: aguC (PECL_1705).
* Ammonia => L-Glutamine. ATP + L-Glutamate + Ammonia <=> ADP + Orthophosphate + L-Glutamine (R00253, EC 6.3.1.2). Catalysed by glutamine synthetase: glnA (PECL_1092).
* CO2 => HCO3-. HCO3- + H+ <=> CO2 + H2O (R10092, EC 4.2.1.1). Catalysed by carbonic anhydrase: PECL_177.
